L-homocysteine biosynthesis in Thermodesulfobium narugense DSM 14796

Class: Amino-acid biosynthesis. Proteins placed by automatic annotation (unreviewed entries).

Sub-pathway: L-homocysteine from S-adenosyl-L-homocysteine
Step 1 of 1: adenosylhomocysteinase (EC 3.13.2.1). Genes: ahcY (Thena_0808, M1E5R5)
  S-adenosyl-L-homocysteine + H2O = L-homocysteine + adenosine [RHEA:21708]
